Organism: Gloeomargarita lithophora Alchichica-D10, genome GCF_001870225.1 (Cyanobacteriota); 5 of 9 orthologous groups of one pathway present.

- FolE, GTP cyclohydrolase I (COG0302; EC 3.5.4.16): GlitD10_RS12065 (WP_216634645.1, 274 aa)
- FolB, Dihydroneopterin aldolase (COG1539; EC 4.1.2.25): GlitD10_RS00680 (WP_071453178.1, 124 aa)
- FolK, 7,8-dihydro-6-hydroxymethylpterin-pyrophosphokinase (COG0801; EC 2.7.6.3): GlitD10_RS13785 (WP_071455436.1, 171 aa)
- FolP, Dihydropteroate synthase (COG0294; EC 2.5.1.15): GlitD10_RS01195 (WP_230402785.1, 130 aa), GlitD10_RS05125 (WP_216634855.1, 273 aa)
- FolC, Folylpolyglutamate synthase/Dihydrofolate synthase (COG0285; EC 6.3.2.12;EC 6.3.2.17): GlitD10_RS14595 (WP_216634742.1, 416 aa)
Not found in this genome: FolE2 (COG1469), NIF3 (COG0327), PhoA (COG1785), FolA (COG0262)

Pathway or system: Folate biosynthesis.
